Organism: Dolichospermum flos-aquae CCAP 1403 13F, genome GCF_012516395.1 (Cyanobacteriota); 3 of 4 orthologous groups of one pathway present.

- SerA, Phosphoglycerate dehydrogenase (COG0111; EC 1.1.1.95): HGD76_RS14110 (WP_168653617.1, 526 aa)
  (2R)-3-phosphoglycerate + NAD(+) = 3-phosphooxypyruvate + NADH + H(+)
- SerB, Phosphoserine phosphatase (COG0560; EC 3.1.3.3): HGD76_RS16035 (WP_168696371.1, 362 aa)
  (1) O-phospho-L-serine + H2O = L-serine + phosphate. (2) O-phospho-D-serine + H2O = D-serine + phosphate
- GlyA, Glycine/serine hydroxymethyltransferase (COG0112; EC 2.1.2.1): HGD76_RS11095 (WP_168695817.1, 427 aa)
  (6R)-5,10-methylene-5,6,7,8-tetrahydrofolate + glycine + H2O = (6S)-5,6,7,8-tetrahydrofolate + L-serine
Not found in this genome: SerC (COG1932)

Pathway or system: Serine biosynthesis.
